Target: D4A006
Organism: Rattus norvegicus (translated from human by orthology)
Identifier: D4A006

Regulation collected from pathway and interaction resources:
Binding partners, no direction known: Dazap2 [HuRI, IntAct; PMID 25416956, 32296183]